Organism: Triticum aestivum
Source: MapMan bin assignment (PLAZA 5.0)

Genes assigned to this bin (35):
- LOC123105273 (reticulon-like protein B8)
- LOC123163979 (reticulon-like protein B2)
- LOC123066474 (reticulon-like protein B9)
- LOC123044990 (reticulon-like protein B8)
- LOC123180353 (reticulon-like protein B1)
- LOC123069325 (reticulon-like protein B1)
- LOC123070523 (reticulon-like protein B9)
- LOC123076978 (reticulon-like protein B9)
- LOC123061829 (reticulon-like protein B9)
- LOC123182702 (reticulon-like protein B1)
- LOC123077848 (reticulon-like protein B1)
- LOC123064613 (reticulon-like protein B9)
- LOC123055097 (reticulon-like protein B11)
- LOC123061978 (reticulon-like protein B1)
- LOC123079090 (reticulon-like protein B1)
- TraesCS4A03G0293000
- LOC123113533 (reticulon-like protein B8)
- LOC123161103 (reticulon-like protein B2)
- TraesCS4B03G0477400
- LOC123097635 (reticulon-like protein B9)
- LOC123087756 (reticulon-like protein B1)
- LOC123070677 (reticulon-like protein B1)
- LOC123060769 (reticulon-like protein B1)
- LOC123188775 (reticulon-like protein B8)
- LOC123147857 (reticulon-like protein B2)
- LOC123063761 (reticulon-like protein B1)
- TraesCS3A03G0103400
- LOC123182927 (reticulon-like protein B9)
- LOC123123066 (reticulon-like protein B8)
- LOC123047289 (reticulon-like protein B11)
- LOC123097539 (reticulon-like protein B16)
- LOC123049256 (reticulon-like protein B8)
- LOC123095974 (reticulon-like protein B1)
- LOC123190948 (reticulon-like protein B11)
- LOC123141132 (reticulon-like protein B1)

MapMan bin: Cell cycle organisation > cytokinesis > endoplasmic reticulum (ER) reorganisation > ER-associated protein (Reticulon)
Identifier: 13.4.5.1
Parent bin: Cell cycle organisation > cytokinesis > endoplasmic reticulum (ER) reorganisation
